MapMan bin: Chromatin organisation > DNA methylation > RNA-independent DNA methylation > BRAT1-BRP1 anti-silencing regulator complex > component BRAT1
Species: Punica granatum
Database: MapMan bin assignment (PLAZA 5.0)
Identifier: 12.5.2.6.1
Parent bin: Chromatin organisation > DNA methylation > RNA-independent DNA methylation > BRAT1-BRP1 anti-silencing regulator complex

Genes assigned to this bin (1):
- PGR083G1687
